Fatty acid biosynthesis in Thermochromatium tepidum ATCC 43061

Class: Lipid metabolism. Proteins placed by automatic annotation (unreviewed entries).

Member: enoyl-[acyl-carrier-protein] reductase (NADH) (EC 1.3.1.9). Genes: E6P07_08080 (A0A6I6E8F4)
  a 2,3-saturated acyl-[ACP] + NAD(+) = a (2E)-enoyl-[ACP] + NADH + H(+) [RHEA:10240]
Member: beta-ketoacyl-[acyl-carrier-protein] synthase III (EC 2.3.1.180). Genes: fabH (E6P07_09050, A0A6I6EFX5)
  malonyl-[ACP] + acetyl-CoA + H(+) = 3-oxobutanoyl-[ACP] + CO2 + CoA [RHEA:12080]
Member: 3-hydroxyacyl-[acyl-carrier-protein] dehydratase (EC 4.2.1.59); trans-2-decenoyl-[acyl-carrier-protein] isomerase (EC 5.3.3.14). Genes: fabA (E6P07_09700, A0A6I6ED07)
  a (3R)-hydroxyacyl-[ACP] = a (2E)-enoyl-[ACP] + H2O [RHEA:13097]
  (3R)-hydroxydecanoyl-[ACP] = (2E)-decenoyl-[ACP] + H2O [RHEA:41860]
  (2E)-decenoyl-[ACP] = (3Z)-decenoyl-[ACP] [RHEA:23568]
Member: 3-oxoacyl-[acyl-carrier-protein] reductase (EC 1.1.1.100). Genes: fabG (E6P07_09040, A0A6I6E933)
  a (3R)-hydroxyacyl-[ACP] + NADP(+) = a 3-oxoacyl-[ACP] + NADPH + H(+) [RHEA:17397]
Member: beta-ketoacyl-[acyl-carrier-protein] synthase I (EC 2.3.1.41); beta-ketoacyl-[acyl-carrier-protein] synthase II (EC 2.3.1.179). Genes: fabF (E6P07_09030, A0A6I6ECP2)
  a fatty acyl-[ACP] + malonyl-[ACP] + H(+) = a 3-oxoacyl-[ACP] + holo-[ACP] + CO2 [RHEA:22836]
  (9Z)-hexadecenoyl-[ACP] + malonyl-[ACP] + H(+) = 3-oxo-(11Z)-octadecenoyl-[ACP] + holo-[ACP] + CO2 [RHEA:55040]
Other members. Genes: E6P07_09120 (A0A6I6E5L9), acpP (E6P07_09035, A0A6I6EJ04)
